A KEGG organism pathway
Organism: Streptococcus zhangguiae (Prokaryotes > Bacteria > Bacilli > Streptococcus)
Genes are placed on KEGG's reference pathway by orthology. The organism may not use every step.
Only part of this genome's gene assignments is listed here.

## Genes
  xth (J5M87_07510): exodeoxyribonuclease III [K01142; EC 3.1.11.2]
  ligA (J5M87_06960): DNA ligase (NAD+) [K01972; EC 6.5.1.2]
  polA (J5M87_03410): DNA polymerase I [K02335; EC 2.7.7.7]
  mutY (J5M87_05310): A/G-specific adenine glycosylase [K03575; EC 3.2.2.31]
  recJ (J5M87_06625): single-stranded-DNA-specific exonuclease [K07462; EC 3.1.-.-]
  mutM (J5M87_03350): formamidopyrimidine-DNA glycosylase [K10563; EC 3.2.2.23, 4.2.99.18]
  nth (J5M87_04700): endonuclease III [K10773; EC 3.2.2.-, 4.2.99.18]

This pathway is Base excision repair - Streptococcus zhangguiae.
KEGG pathway szg03410
Class: Genetic Information Processing > Replication and repair
